Transport, Outer Membrane in Rickettsia canadensis str McKiel
Subsystem of EMBL GEMs Rickettsia canadensis str McKiel, a genome-scale metabolic model of Rickettsia canadensis str McKiel. It holds 6 reactions.
The model file names no subsystems; reactions are grouped by the subsystem or pathway that their identifiers have in BiGG, VMH, KEGG or MetaCyc, so a group may be only a fragment of its pathway.

1. 4-Hydroxybenzoate transport (extracellular)
   4-Hydroxybenzoate [extracellular space] <=> 4-Hydroxybenzoate [periplasm]

2. Benzoate transport via diffusion (extracellular to periplasm)
   Benzoate [extracellular space] <=> Benzoate [periplasm]

3. Fe-enterobactin transport via ton system (extracellular)
   Fe-enterobactin [extracellular space] + H+ [periplasm] => H+ [cytosol] + Fe-enterobactin [periplasm]

4. KDO(2)-lipid IV A transport via vector (periplasm to extracellular)
   KDO(2)-lipid IV(A) [periplasm] => KDO(2)-lipid IV(A) [extracellular space]

5. Octadecanoate transport via facilitated irreversible diffusion (extracellular to periplasm)
   Octadecanoate (n-C18:0) [extracellular space] => Octadecanoate (n-C18:0) [periplasm]

6. Tetradecanoate transport via facilitated irreversible diffusion (extracellular to periplasm)
   Tetradecanoate (n-C14:0) [extracellular space] => Tetradecanoate (n-C14:0) [periplasm]